Lipoprotein biosynthesis (signal peptide cleavage) in Brevibacterium iodinum ATCC 49514

Class: Protein modification. Proteins placed by automatic annotation (unreviewed entries).

Other members. Genes: lspA (BI49514_01878, A0A2H1JDM2)
